AGORA2 Coprococcus eutactus ERR1204040: Pyruvate metabolism
Organism: Coprococcus eutactus ERR1204040
17 reactions and 19 genes.

1. alcohol dehydrogenase (glycerol) (ALCD19), EC 1.1.1.1
   D-Glyceraldehyde + proton + Nicotinamide adenine dinucleotide - reduced <-> Glycerol + Nicotinamide adenine dinucleotide  (cytosol)
   Genes: ERR1204040.contigs.RAST.CDS.2554

2. alcohol dehydrogenase (butanol) (ALCD4), EC 1.1.1.-
   butanol + Nicotinamide adenine dinucleotide <-> Butanal + proton + Nicotinamide adenine dinucleotide - reduced  (cytosol)
   Genes: ERR1204040.contigs.RAST.CDS.462 and unknown gene

3. Hydroxyacylglutathione Hydrolase (GLYOX), EC 3.1.2.6
   Water + (R)-S-lactoylglutathionate(1-) -> Reduced glutathione + proton + D-lactate  (cytosol)
   Genes: ERR1204040.contigs.RAST.CDS.2044

4. D-Lactate dehydrogenase irreversible (D_LACD), EC 1.1.2.4, 1.1.2.5
   2 Ferricytochrome c + D-lactate -> 2 Ferrocytochrome C + 2 proton + Pyruvate  (cytosol)
   Genes: ERR1204040.contigs.RAST.CDS.611

5. D-Lactate Dehydrogenase (LDH_D), EC 1.1.1.28
   D-lactate + Nicotinamide adenine dinucleotide <-> proton + Nicotinamide adenine dinucleotide - reduced + Pyruvate  (cytosol)
   Genes: ERR1204040.contigs.RAST.CDS.611

6. pyruvate formate lyase (PFL), EC 2.3.1.54
   Coenzyme A + Pyruvate -> Acetyl-CoA + Formate  (cytosol)
   Genes: ERR1204040.contigs.RAST.CDS.2666 or ERR1204040.contigs.RAST.CDS.2665

7. Acetyl-CoA:carbon-dioxide ligase (ADP-forming) (ACCOACL), EC 6.4.1.2
   Acetyl-CoA + Carboxybiotin-carboxyl-carrier protein -> Holocarboxylase (biotin covalent bound to Lys residue of apoC) + Malonyl-CoA  (cytosol)
   Genes: (ERR1204040.contigs.RAST.CDS.2298 or ERR1204040.contigs.RAST.CDS.2412) and ERR1204040.contigs.RAST.CDS.2412

8. Pyruvate-flavodoxin oxidoreductase (EC 1.2.7.-) (POR4), EC 1.2.7.1
   Acetyl-CoA + Carbon dioxide + Reduced ferredoxin <-> Coenzyme A + Oxidized ferredoxin + proton + Pyruvate  (cytosol)
   Genes: ERR1204040.contigs.RAST.CDS.1324 or ERR1204040.contigs.RAST.CDS.1327 or ERR1204040.contigs.RAST.CDS.1326 or ERR1204040.contigs.RAST.CDS.1325

9. phosphotransacetylase (PTAr), EC 2.3.1.8
   Acetyl-CoA + hydrogenphosphate <-> Acetyl phosphate + Coenzyme A  (cytosol)
   Genes: ERR1204040.contigs.RAST.CDS.2519

10. acetate kinase (ACKr), EC 2.7.2.1
   Acetate + ATP <-> Acetyl phosphate + ADP  (cytosol)
   Genes: ERR1204040.contigs.RAST.CDS.2518

11. acylphosphatase (2) (ACYP_2), EC 3.6.1.7
   Acetyl phosphate + Water -> Acetate + proton + hydrogenphosphate  (cytosol)
   Genes: ERR1204040.contigs.RAST.CDS.695

12. D-lactate dehydrogenase (LDH_D2), EC 1.1.2.4
   D-lactate + Ubiquinone-8 -> Pyruvate + Ubiquinol-8  (cytosol)
   Genes: ERR1204040.contigs.RAST.CDS.611

13. L-Lactate dehydrogenase, irreversible (L_LACD)
   2 Ferricytochrome c + L-lactate -> 2 Ferrocytochrome C + 2 proton + Pyruvate  (cytosol)
   Genes: ERR1204040.contigs.RAST.CDS.108

14. L-Lactate dehydrogenase (ubiquinone) (L_LACD2), EC 1.1.2.3
   L-lactate + Ubiquinone-8 -> Pyruvate + Ubiquinol-8  (cytosol)
   Genes: ERR1204040.contigs.RAST.CDS.108

15. L-Lactate dehydrogenase (menaquinone) (L_LACD3), EC 1.1.2.3
   L-lactate + Menaquinone 8 -> Menaquinol 8 + Pyruvate  (cytosol)
   Genes: ERR1204040.contigs.RAST.CDS.108

16. Malic Enzyme (NADP) (ME2), EC 1.1.1.40
   L-malate + Nicotinamide adenine dinucleotide phosphate -> Carbon dioxide + Nicotinamide adenine dinucleotide phosphate - reduced + Pyruvate  (cytosol)
   Genes: ERR1204040.contigs.RAST.CDS.2275

17. Methylglyoxal Synthase (MGSA), EC 4.2.3.3
   Dihydroxyacetone phosphate -> methylglyoxal + hydrogenphosphate  (cytosol)
   Genes: ERR1204040.contigs.RAST.CDS.2480 or ERR1204040.contigs.RAST.CDS.525

Genes: ERR1204040.contigs.RAST.CDS.2298, ERR1204040.contigs.RAST.CDS.2412, ERR1204040.contigs.RAST.CDS.2518, ERR1204040.contigs.RAST.CDS.695, ERR1204040.contigs.RAST.CDS.2554, ERR1204040.contigs.RAST.CDS.462, ERR1204040.contigs.RAST.CDS.611, ERR1204040.contigs.RAST.CDS.2044, ERR1204040.contigs.RAST.CDS.108, ERR1204040.contigs.RAST.CDS.2275, ERR1204040.contigs.RAST.CDS.2480, ERR1204040.contigs.RAST.CDS.525, ERR1204040.contigs.RAST.CDS.2666, ERR1204040.contigs.RAST.CDS.2665, ERR1204040.contigs.RAST.CDS.1324, ERR1204040.contigs.RAST.CDS.1327, ERR1204040.contigs.RAST.CDS.1326, ERR1204040.contigs.RAST.CDS.1325, ERR1204040.contigs.RAST.CDS.2519